Pantothenate and CoA biosynthesis - Acidianus sulfidivorans
KEGG pathway asul00770
Organism: Acidianus sulfidivorans (Prokaryotes > Archaea > Thermoproteota > Acidianus)
Genes are placed on KEGG's reference pathway by orthology. The organism may not use every step.
Only part of this genome's gene assignments is listed here.
Class: Metabolism > Metabolism of cofactors and vitamins

Reactions:
- 3-Methyl-2-oxobutanoic acid => 2-Dehydropantoate. 5,10-Methylenetetrahydrofolate + 3-Methyl-2-oxobutanoic acid + H2O <=> Tetrahydrofolate + 2-Dehydropantoate (R01226, EC 2.1.2.11). Catalysed by 3-methyl-2-oxobutanoate hydroxymethyltransferase: panB (DFR86_03140).
- D-4'-Phosphopantothenate => (R)-4'-Phosphopantothenoyl-L-cysteine. CTP + D-4'-Phosphopantothenate + L-Cysteine <=> CMP + Diphosphate + (R)-4'-Phosphopantothenoyl-L-cysteine (R04231, EC 6.3.2.5). Catalysed by phosphopantothenoylcysteine decarboxylase / phosphopantothenate---cysteine ligase: coaBC (DFR86_06970).
- (R)-4'-Phosphopantothenoyl-L-cysteine => Pantetheine 4'-phosphate. (R)-4'-Phosphopantothenoyl-L-cysteine <=> Pantetheine 4'-phosphate + CO2 (R03269, EC 4.1.1.36). Catalysed by phosphopantothenoylcysteine decarboxylase / phosphopantothenate---cysteine ligase: coaBC.
- Pyruvate => (S)-2-Acetolactate. (S)-2-Acetolactate + CO2 <=> 2 Pyruvate (R00226, EC 2.2.1.6). Catalysed by acetolactate synthase I/II/III large subunit: DFR86_04295, DFR86_05010, DFR86_08590.
- (S)-2-Acetolactate => (R)-2,3-Dihydroxy-3-methylbutanoate. (R)-2,3-Dihydroxy-3-methylbutanoate + NADP+ <=> (S)-2-Acetolactate + NADPH + H+ (R04439, EC 1.1.1.86). Catalysed by ketol-acid reductoisomerase: ilvC (DFR86_08600).
- (R)-2,3-Dihydroxy-3-methylbutanoate => 3-Methyl-2-oxobutanoic acid. (R)-2,3-Dihydroxy-3-methylbutanoate <=> 3-Methyl-2-oxobutanoic acid + H2O (R04441, EC 4.2.1.9). Catalysed by dihydroxy-acid dehydratase: ilvD (DFR86_02345).
- 5,6-Dihydrouracil => 3-Ureidopropionate. 5,6-Dihydrouracil + H2O <=> 3-Ureidopropionate (R02269, EC 3.5.2.2). Catalysed by dihydropyrimidinase: DFR86_04255.
